Organism: Sulfobacillus acidophilus DSM 10332. Proteins placed by automatic annotation (unreviewed entries).

Sub-pathway: L-glutamate from L-proline
Step 1 of 2: proline dehydrogenase (EC 1.5.5.2). Genes: Sulac_0318 (G8TXI8)
  L-proline + a quinone = (S)-1-pyrroline-5-carboxylate + a quinol + H(+) [RHEA:23784]

Pathway: L-proline degradation into L-glutamate (amino-acid degradation) in Sulfobacillus acidophilus DSM 10332.
